L-alanine degradation via transaminase pathway in Mesocestoides corti

Class: Amino-acid degradation. Proteins placed by automatic annotation (unreviewed entries).

Sub-pathway: pyruvate from L-alanine
Step 1 of 1: alanine transaminase (EC 2.6.1.2). Genes: MCOS_LOCUS1817 (A0A0R3U546), MCOS_LOCUS5451 (A0A0R3UEK7)
  L-alanine + 2-oxoglutarate = pyruvate + L-glutamate [RHEA:19453]
